Vitamins and Cofactor Biosynthesis in Methylobacillus rhizosphaerae Ca 68
Subsystem of EMBL GEMs Methylobacillus rhizosphaerae Ca 68, a genome-scale metabolic model of Methylobacillus rhizosphaerae Ca 68. It holds 5 reactions and 3 genes.
The model file names no subsystems; reactions are grouped by the subsystem or pathway that their identifiers have in BiGG, VMH, KEGG or MetaCyc, so a group may be only a fragment of its pathway.

1. Hydroxymethylpyrimidine kinase (CTP) (HMPK2)
   4-Amino-5-hydroxymethyl-2-methylpyrimidine + CTP -> 4-Amino-2-methyl-5-phosphomethylpyrimidine + CDP + H+  (cytosol)
   Genes: WP_089375081.1

2. Hydroxymethylpyrimidine kinase (UTP) (HMPK3)
   4-Amino-5-hydroxymethyl-2-methylpyrimidine + UTP -> 4-Amino-2-methyl-5-phosphomethylpyrimidine + H+ + UDP  (cytosol)
   Genes: WP_089375081.1

3. Hydroxymethylpyrimidine kinase (GTP) (HMPK4)
   4-Amino-5-hydroxymethyl-2-methylpyrimidine + GTP -> 4-Amino-2-methyl-5-phosphomethylpyrimidine + GDP + H+  (cytosol)
   Genes: WP_089375081.1

4. 2C-methyl-D-erythritol 2,4 cyclodiphosphate dehydratase (MECDPDH4)
   2-C-methyl-D-erythritol 2,4-cyclodiphosphate + H+ + Ferredoxin (reduced form 4:2) -> 1-hydroxy-2-methyl-2-(E)-butenyl 4-diphosphate + H2O + Ferredoxin (oxidized form 4:2)  (cytosol)
   Genes: WP_089374829.1

5. Phosphopantothenate-cysteine ligase (PPNCL), EC 6.3.2.5
   D-4'-Phosphopantothenate + CTP + L-Cysteine -> N-((R)-4-Phosphopantothenoyl)-L-cysteine + CDP + H+ + Phosphate  (cytosol)
   Genes: WP_089375800.1

Genes: WP_089375081.1, WP_089374829.1, WP_089375800.1